Heme A biosynthesis in Neorhizobium lilium

Class: Porphyrin-containing compound metabolism. Proteins placed by automatic annotation (unreviewed entries).

Sub-pathway: heme A from heme O
Step 1 of 1: heme a synthase (EC 1.17.99.9). Genes: ctaA (EPK99_19070, A0A3S4UKG2)
  Fe(II)-heme o + 2 A + H2O = Fe(II)-heme a + 2 AH2 [RHEA:63388]
